A KEGG organism pathway
Organism: Pseudomonas brenneri (Prokaryotes > Bacteria > other Gammaproteobacteria > Pseudomonas)
Derived from the reference map by orthology, which does not show that the pathway is active here.

Reaction sequence 1:
Step 1: L-Glutamate => N-Acetyl-L-glutamate. Acetyl-CoA + L-Glutamate <=> CoA + N-Acetyl-L-glutamate (R00259, EC 2.3.1.1). Catalysed by glutamate N-acetyltransferase / amino-acid N-acetyltransferase: argJ (QDY63_22755); amino-acid N-acetyltransferase: argA (QDY63_28625).
Step 2: N-Acetyl-L-glutamate => N-Acetyl-L-glutamate 5-phosphate. ATP + N-Acetyl-L-glutamate <=> ADP + N-Acetyl-L-glutamate 5-phosphate (R02649, EC 2.7.2.8). Catalysed by acetylglutamate kinase: argB (QDY63_00125).
Step 3: N-Acetyl-L-glutamate 5-phosphate => N-Acetyl-L-glutamate 5-semialdehyde. N-Acetyl-L-glutamate 5-semialdehyde + Orthophosphate + NADP+ <=> N-Acetyl-L-glutamate 5-phosphate + NADPH + H+ (R03443, EC 1.2.1.38). Catalysed by N-acetyl-gamma-glutamyl-phosphate reductase: argC (QDY63_05600), argC (QDY63_26875).
Step 4: N-Acetyl-L-glutamate 5-semialdehyde => N-Acetylornithine. N-Acetylornithine + 2-Oxoglutarate <=> N-Acetyl-L-glutamate 5-semialdehyde + L-Glutamate (R02283, EC 2.6.1.11). Catalysed by acetylornithine/N-succinyldiaminopimelate aminotransferase: QDY63_09990, QDY63_27370.
Step 5: N-Acetylornithine => L-Ornithine. N-Acetylornithine + H2O <=> Acetate + L-Ornithine (R00669, EC 3.5.1.16). Catalysed by acetylornithine deacetylase: argE (QDY63_28630). Alternatively: N-Acetylornithine + L-Glutamate <=> L-Ornithine + N-Acetyl-L-glutamate (R02282, EC 2.3.1.35). Catalysed by glutamate N-acetyltransferase / amino-acid N-acetyltransferase: argJ.

Reaction sequence 2:
Step 1: Carbamoyl phosphate + L-Ornithine => L-Citrulline. Carbamoyl phosphate + L-Ornithine <=> Orthophosphate + L-Citrulline (R01398, EC 2.1.3.3). Catalysed by ornithine carbamoyltransferase: QDY63_22530, argF (QDY63_23530).
Step 2: L-Citrulline + L-Aspartate => N-(L-Arginino)succinate. ATP + L-Citrulline + L-Aspartate <=> AMP + Diphosphate + N-(L-Arginino)succinate (R01954, EC 6.3.4.5). Catalysed by argininosuccinate synthase: QDY63_23485.
Step 3: N-(L-Arginino)succinate => L-Arginine + Fumarate. N-(L-Arginino)succinate <=> Fumarate + L-Arginine (R01086, EC 4.3.2.1). Catalysed by argininosuccinate lyase: argH (QDY63_28985).

Reaction sequence 3 (genes listed for only part of it):
Step 1: Ammonia => L-Glutamine. ATP + L-Glutamate + Ammonia <=> ADP + Orthophosphate + L-Glutamine (R00253, EC 6.3.1.2). Catalysed by glutamine synthetase: glnA (QDY63_03035), QDY63_08380, QDY63_12465, QDY63_18775, QDY63_28560, QDY63_28570.
Step 2: L-Glutamine => Carbamoyl phosphate. 2 ATP + L-Glutamine + HCO3- + H2O <=> 2 ADP + Orthophosphate + L-Glutamate + Carbamoyl phosphate (R00575, EC 6.3.5.5). Catalysed by carbamoyl-phosphate synthase large subunit: carB (QDY63_05145); carbamoyl-phosphate synthase small subunit: carA (QDY63_05140).
Step 3: Carbamoyl phosphate => L-Citrulline. Reaction R01398 (QDY63_22530, argF), as in step 1 of reaction sequence 2.
Step 4: L-Citrulline => N-(L-Arginino)succinate. Reaction R01954 (QDY63_23485), as in step 2 of reaction sequence 2.
Step 5: N-(L-Arginino)succinate => L-Arginine. Reaction R01086 (argH), as in step 3 of reaction sequence 2.
Step 6: L-Arginine => CO2 + Ammonia. Reaction R13308. No gene is listed for this step.

Further reactions:
N-Acetyl-L-citrulline => L-Citrulline. N-Acetyl-L-citrulline + H2O <=> Acetate + L-Citrulline (R09107, EC 3.5.1.16). Catalysed by acetylornithine deacetylase: argE.
L-Glutamate <=> Ammonia. L-Glutamate + NAD+ + H2O <=> 2-Oxoglutarate + Ammonia + NADH + H+ (R00243, EC 1.4.1.2). Catalysed by glutamate dehydrogenase: QDY63_13570.
Ammonia <=> Carbamoyl phosphate. ATP + Ammonia + HCO3- <=> ADP + Carbamoyl phosphate + H2O (R00150, EC 2.7.2.2). Catalysed by carbamate kinase: arcC (QDY63_22535).
L-Glutamate <=> Ammonia. L-Glutamate + NADP+ + H2O <=> 2-Oxoglutarate + Ammonia + NADPH + H+ (R00248, EC 1.4.1.4). Catalysed by glutamate dehydrogenase (NADP+): gdhA (QDY63_25460).
L-Arginine <=> L-Citrulline. L-Arginine + H2O <=> L-Citrulline + Ammonia (R00552, EC 3.5.3.6). Catalysed by arginine deiminase: arcA (QDY63_22525).
L-Glutamine => Ammonia. L-Glutamine + H2O <=> L-Glutamate + Ammonia (R00256, EC 3.5.1.38, 6.3.5.5). Catalysed by carbamoyl-phosphate synthase large subunit: carB; carbamoyl-phosphate synthase small subunit: carA; glutamin-(asparagin-)ase: QDY63_10630.
Urea => Ammonia + HCO3-. Urea + 2 H2O <=> HCO3- + 2 Ammonia (R13420, EC 3.5.1.5). Catalysed by urease subunit alpha: ureC (QDY63_04225); urease subunit beta: QDY63_04230; urease subunit gamma: QDY63_04245.
2-Oxoglutarate => L-Glutamate. L-Alanine + 2-Oxoglutarate <=> Pyruvate + L-Glutamate (R00258, EC 2.6.1.2). Catalysed by alanine-synthesizing transaminase: QDY63_19570.
2-Oxoglutarate => L-Glutamate. L-Aspartate + 2-Oxoglutarate <=> Oxaloacetate + L-Glutamate (R00355, EC 2.6.1.1). Catalysed by aspartate aminotransferase: QDY63_08940.

This pathway is Arginine biosynthesis - Pseudomonas brenneri.
KEGG pathway pbre00220
Class: Metabolism > Amino acid metabolism

Modules complete in this genome:
Ornithine biosynthesis, glutamate => ornithine (M00028)
Arginine biosynthesis, ornithine => arginine (M00844)
